Organism: Legionella shakespearei DSM 23087. Proteins placed by automatic annotation (unreviewed entries).

Other members. Genes: Lsha_1816 (A0A0W0YT43)

Pathway: bacterial cellulose biosynthesis (glycan metabolism) in Legionella shakespearei DSM 23087.
